Pathway: Glyoxylate and dicarboxylate metabolism - Thauera aminoaromatica
KEGG pathway tmz00630
Organism: Thauera aminoaromatica (Prokaryotes > Bacteria > Betaproteobacteria > Thauera)
The steps and any description are KEGG's general ones. This genome's genes are matched to them by orthology.
Class: Metabolism > Carbohydrate metabolism

Glyoxylate cycle (module M00012, complete in this genome)
1. Acetyl-CoA + Oxaloacetate <=> Citrate. Citrate + CoA <=> Acetyl-CoA + H2O + Oxaloacetate (R00351, EC 2.3.3.1). Catalysed by citrate synthase: Tmz1t_2545.
2. Citrate <=> cis-Aconitate. Citrate <=> cis-Aconitate + H2O (R01325, EC 4.2.1.3). Catalysed by aconitate hydratase 2 / 2-methylisocitrate dehydratase: Tmz1t_2008; aconitate hydratase A / 2-methylisocitrate dehydratase: Tmz1t_2007.
3. cis-Aconitate <=> Isocitrate. Isocitrate <=> cis-Aconitate + H2O (R01900, EC 4.2.1.3). Catalysed by aconitate hydratase 2 / 2-methylisocitrate dehydratase: Tmz1t_2008; aconitate hydratase A / 2-methylisocitrate dehydratase: Tmz1t_2007.
4. Isocitrate => Glyoxylate. Isocitrate <=> Succinate + Glyoxylate (R00479, EC 4.1.3.1). Catalysed by isocitrate/methylisocitrate lyase: Tmz1t_1247.
5. Acetyl-CoA + Glyoxylate <=> (S)-Malate. (S)-Malate + CoA <=> Acetyl-CoA + H2O + Glyoxylate (R00472, EC 2.3.3.9). Catalysed by malate synthase: Tmz1t_3129.
6. (S)-Malate <=> Oxaloacetate. (S)-Malate + NAD+ <=> Oxaloacetate + NADH + H+ (R00342, EC 1.1.1.37). Catalysed by malate dehydrogenase: Tmz1t_2552.

Propanoyl-CoA metabolism, propanoyl-CoA => succinyl-CoA (module M00741, partly present)
1. Propanoyl-CoA => (S)-Methylmalonyl-CoA. ATP + Propanoyl-CoA + HCO3- <=> ADP + Orthophosphate + (S)-Methylmalonyl-CoA (R01859, EC 6.4.1.3). Catalysed by propionyl-CoA carboxylase alpha subunit: Tmz1t_3483; propionyl-CoA carboxylase beta subunit: Tmz1t_3484.
2. (S)-Methylmalonyl-CoA => (R)-Methylmalonyl-CoA. Reaction R02765. No gene is listed for this step.
3. (R)-Methylmalonyl-CoA <=> Succinyl-CoA (R00833, EC 5.4.99.2). Catalysed by methylmalonyl-CoA mutase: Tmz1t_3486.

Further reactions
  Acetyl-CoA => Acetoacetyl-CoA. 2 Acetyl-CoA <=> CoA + Acetoacetyl-CoA (R00238, EC 2.3.1.9). Catalysed by acetyl-CoA C-acetyltransferase: Tmz1t_0732, Tmz1t_0806, Tmz1t_2491, Tmz1t_2659.
  Acetoacetyl-CoA => (R)-3-Hydroxybutanoyl-CoA. (R)-3-Hydroxybutanoyl-CoA + NADP+ <=> Acetoacetyl-CoA + NADPH + H+ (R01977, EC 1.1.1.36). Catalysed by acetoacetyl-CoA reductase: Tmz1t_1025, Tmz1t_3122, Tmz1t_3123.
  (R)-3-Hydroxybutanoyl-CoA => Crotonoyl-CoA. (R)-3-Hydroxybutanoyl-CoA <=> Crotonoyl-CoA + H2O (R03027, EC 4.2.1.55). Catalysed by 3-hydroxybutyryl-CoA dehydratase: Tmz1t_1596.
  2-Phosphoglycolate => Glycolate. 2-Phosphoglycolate + H2O <=> Glycolate + Orthophosphate (R01334, EC 3.1.3.18). Catalysed by phosphoglycolate phosphatase: Tmz1t_0925, Tmz1t_2434.
  Glycolate + Oxygen <=> Glyoxylate + Hydrogen peroxide (R00475, EC 1.1.3.15). Catalysed by glycolate dehydrogenase FAD-linked subunit: Tmz1t_1637; glycolate dehydrogenase FAD-binding subunit: Tmz1t_1638; glycolate dehydrogenase iron-sulfur subunit: Tmz1t_1639.
  Glycine => L-Serine. 5,10-Methylenetetrahydrofolate + Glycine + H2O <=> Tetrahydrofolate + L-Serine (R00945, EC 2.1.2.1). Catalysed by glycine hydroxymethyltransferase: Tmz1t_0981, Tmz1t_1551.
  Hydroxypyruvate => D-Glycerate. D-Glycerate + NAD+ <=> Hydroxypyruvate + NADH + H+ (R01388, EC 1.1.1.29). Catalysed by glycerate dehydrogenase: Tmz1t_1148.
  Glycine => Ammonia. Glycine + Tetrahydrofolate + NAD+ <=> 5,10-Methylenetetrahydrofolate + Ammonia + CO2 + NADH + H+ (R01221, EC 1.4.1.27). Catalysed by glycine cleavage system P protein (glycine dehydrogenase): Tmz1t_3207; dihydrolipoyl dehydrogenase: Tmz1t_2542, Tmz1t_3197; glycine cleavage system T protein (aminomethyltransferase): Tmz1t_3205; glycine cleavage system H protein: Tmz1t_3206.
  Glyoxylate => 2-Hydroxy-3-oxopropanoate. 2 Glyoxylate <=> 2-Hydroxy-3-oxopropanoate + CO2 (R00013, EC 4.1.1.47). Catalysed by tartronate-semialdehyde synthase: Tmz1t_1299.
  Formate <=> CO2. Formate + NAD+ <=> H+ + CO2 + NADH (R00519, EC 1.17.1.9). Catalysed by formate dehydrogenase major subunit: Tmz1t_2823, Tmz1t_3709; formate dehydrogenase iron-sulfur subunit: Tmz1t_3708; formate dehydrogenase subunit gamma: Tmz1t_3706; formate dehydrogenase beta subunit: Tmz1t_2822.
  Glycolate => Glyoxylate. Glycolate + Acceptor <=> Glyoxylate + Reduced acceptor (R00476, EC 1.1.99.14). Catalysed by glycolate dehydrogenase FAD-linked subunit: Tmz1t_1637; glycolate dehydrogenase FAD-binding subunit: Tmz1t_1638; glycolate dehydrogenase iron-sulfur subunit: Tmz1t_1639.
  Glycolate <=> Glyoxylate. Glycolate + NAD+ <=> Glyoxylate + NADH + H+ (R00717, EC 1.1.1.29). Catalysed by glycerate dehydrogenase: Tmz1t_1148.
  L-Glutamate => L-Glutamine. ATP + L-Glutamate + Ammonia <=> ADP + Orthophosphate + L-Glutamine (R00253, EC 6.3.1.2). Catalysed by glutamine synthetase: Tmz1t_3648.
  Hydroxypyruvate <=> 2-Hydroxy-3-oxopropanoate (R01394, EC 5.3.1.22). Catalysed by hydroxypyruvate isomerase: Tmz1t_1298.
  D-Glycerate <=> 2-Hydroxy-3-oxopropanoate. D-Glycerate + NAD+ <=> 2-Hydroxy-3-oxopropanoate + NADH + H+ (R01745, EC 1.1.1.60). Catalysed by 2-hydroxy-3-oxopropionate reductase: Tmz1t_1297, Tmz1t_3294, Tmz1t_3295.
  D-Glycerate <=> 2-Hydroxy-3-oxopropanoate. D-Glycerate + NADP+ <=> 2-Hydroxy-3-oxopropanoate + NADPH + H+ (R01747, EC 1.1.1.60). Catalysed by 2-hydroxy-3-oxopropionate reductase: Tmz1t_1297, Tmz1t_3294, Tmz1t_3295.
  D-Glycerate => 2-Phospho-D-glycerate. D-Glycerate + ATP <=> 2-Phospho-D-glycerate + ADP (R08572, EC 2.7.1.165). Catalysed by glycerate 2-kinase: Tmz1t_0151.
  Acetate => Acetyl-CoA. ATP + Acetate + CoA <=> AMP + Diphosphate + Acetyl-CoA (R00235, EC 6.2.1.1). Catalysed by acetyl-CoA synthetase: Tmz1t_1162, Tmz1t_1187, Tmz1t_1412, Tmz1t_2652, Tmz1t_3467.
  N-Formylderivatives => Formate. 10-Formyltetrahydrofolate + H2O <=> Formate + Tetrahydrofolate (R00944, EC 3.5.1.10). Catalysed by formyltetrahydrofolate deformylase: Tmz1t_0584.

Modules complete in this genome
  Glyoxylate cycle (M00012)
  Glycine cleavage system (M00621)
